Organism: Saccharothrix texasensis. Proteins placed by automatic annotation (unreviewed entries).

Sub-pathway: alpha-ribazole from 5,6-dimethylbenzimidazole
Step 1 of 2: nicotinate-nucleotide--dimethylbenzimidazole phosphoribosyltransferase (EC 2.4.2.21). Genes: cobT (EDD40_3036, A0A3N1H595)
  5,6-dimethylbenzimidazole + nicotinate beta-D-ribonucleotide = alpha-ribazole 5'-phosphate + nicotinate + H(+) [RHEA:11196]

Pathway: alpha-ribazole biosynthesis (nucleoside biosynthesis) in Saccharothrix texasensis.
